# Achn126871 targets

Organism: Actinidia chinensis
Source: PlantRegMap
Method: promoter scan with the factor's binding motif, no further support

Genes with the motif in their promoter (459):
Achn000051, Achn005211, Achn007641, Achn007821, Achn007851, Achn007861, Achn008951, Achn009041, Achn009061, Achn011711, Achn012921, Achn013151, Achn013501, Achn017241, Achn017421, Achn018511, Achn018841, Achn022861, Achn025081, Achn025231, Achn025261, Achn025281, Achn025731, Achn025881, Achn027721,
Achn027941, Achn029331, Achn031731, Achn033471, Achn035231, Achn035521, Achn036091, Achn036121, Achn037611, Achn038411, Achn038851, Achn039651, Achn040921, Achn040931, Achn041511, Achn042571, Achn043001, Achn043531, Achn044001, Achn044121, Achn044731, Achn046881, Achn047881, Achn048431, Achn048471,
Achn048661, Achn048921, Achn049401, Achn051751, Achn051921, Achn052341, Achn052651, Achn052761, Achn053191, Achn053951, Achn054841, Achn055961, Achn056671, Achn057121, Achn058741, Achn058761, Achn059081, Achn060991, Achn061151, Achn061741, Achn061801, Achn062131, Achn062151, Achn062161, Achn062241,
Achn062451, Achn062591, Achn063241, Achn063771, Achn064531, Achn064811, Achn066951, Achn066991, Achn067501, Achn068621, Achn068631, Achn069081, Achn069861, Achn070061, Achn070511, Achn071121, Achn071991, Achn073041, Achn073221, Achn073391, Achn074091, Achn075501, Achn075511, Achn075931, Achn076061,
Achn077991, Achn078351, Achn082081, Achn082251, Achn082981, Achn083461, Achn084881, Achn085351, Achn085881, Achn087121, Achn087351, Achn087731, Achn088721, Achn089021, Achn089181, Achn089411, Achn090271, Achn091941, Achn092591, Achn097201, Achn097321, Achn097331, Achn098291, Achn098461, Achn100081,
Achn100181, Achn100281, Achn101851, Achn103101, Achn103161, Achn103931, Achn106071, Achn107201, Achn107801, Achn110411, Achn110551, Achn113101, Achn114251, Achn115761, Achn116451, Achn117151, Achn117261, Achn118561, Achn119411, Achn119641, Achn120021, Achn120451, Achn120791, Achn120841, Achn122871,
Achn123841, Achn124851, Achn126251, Achn126321, Achn126711, Achn127151, Achn127171, Achn127841, Achn128101, Achn128221, Achn128261, Achn128611, Achn129291, Achn129511, Achn129601, Achn130471, Achn132171, Achn132341, Achn134031, Achn134611, Achn134621, Achn134691, Achn135861, Achn136101, Achn136181,
Achn140841, Achn141391, Achn143171, Achn143571, Achn145471, Achn146051, Achn146381, Achn146991, Achn147481, Achn147821, Achn147941, Achn149961, Achn150221, Achn150431, Achn150851, Achn151551, Achn151581, Achn152141, Achn153111, Achn157171, Achn157941, Achn158881, Achn159461, Achn160291, Achn163411,
Achn164491, Achn165781, Achn166471, Achn166601, Achn167091, Achn167181, Achn167361, Achn169181, Achn170501, Achn171211, Achn171221, Achn171741, Achn171801, Achn173241, Achn173391, Achn175271, Achn176971, Achn176991, Achn177621, Achn177851, Achn178131, Achn179431, Achn180031, Achn181921, Achn182721,
Achn183551, Achn184151, Achn184361, Achn186191, Achn186861, Achn187161, Achn187861, Achn188481, Achn189051, Achn189921, Achn190261, Achn191841, Achn192421, Achn193081, Achn193551, Achn193711, Achn194801, Achn194811, Achn195171, Achn196491, Achn199761, Achn200871, Achn203351, Achn204151, Achn204701,
Achn206561, Achn207041, Achn209701, Achn211371, Achn211971, Achn212151, Achn212771, Achn213291, Achn213351, Achn213531, Achn213681, Achn213811, Achn214001, Achn216001, Achn216291, Achn216621, Achn216851, Achn217751, Achn219321, Achn220101, Achn220361, Achn220791, Achn221991, Achn222731, Achn223281,
Achn223401, Achn223431, Achn224471, Achn226801, Achn227481, Achn227541, Achn227731, Achn228701, Achn230711, Achn230741, Achn230981, Achn231141, Achn233581, Achn233641, Achn233741, Achn234231, Achn236851, Achn239121, Achn239961, Achn241031, Achn243791, Achn244761, Achn244901, Achn245881, Achn247341,
Achn247761, Achn249481, Achn249591, Achn250011, Achn251071, Achn251751, Achn251771, Achn251811, Achn253171, Achn253791, Achn255271, Achn257841, Achn258421, Achn259901, Achn261361, Achn261381, Achn261481, Achn262221, Achn262341, Achn262461, Achn262511, Achn262571, Achn264721, Achn265841, Achn266011,
Achn267511, Achn268431, Achn269111, Achn269961, Achn270961, Achn271641, Achn272061, Achn272281, Achn272391, Achn272531, Achn273261, Achn274391, Achn276941, Achn277471, Achn277701, Achn278771, Achn279251, Achn282061, Achn282791, Achn283501, Achn283961, Achn284481, Achn285521, Achn285561, Achn285581,
Achn286661, Achn286841, Achn288061, Achn289491, Achn291041, Achn292541, Achn295301, Achn296111, Achn296401, Achn297711, Achn299531, Achn299791, Achn299941, Achn300741, Achn301131, Achn301911, Achn303151, Achn304231, Achn304711, Achn305341, Achn306731, Achn307311, Achn307501, Achn307911, Achn308121,
Achn309101, Achn309931, Achn310141, Achn313791, Achn314141, Achn314251, Achn314871, Achn315341, Achn315521, Achn316051, Achn316501, Achn317201, Achn317211, Achn317631, Achn318731, Achn318991, Achn323911, Achn324661, Achn331341, Achn331891, Achn333081, Achn334381, Achn335231, Achn337241, Achn338091,
Achn338491, Achn339661, Achn340201, Achn340741, Achn341261, Achn344271, Achn344731, Achn344801, Achn345021, Achn345611, Achn345631, Achn347001, Achn347441, Achn347801, Achn351161, Achn351281, Achn352361, Achn354541, Achn355171, Achn356041, Achn356061, Achn356431, Achn356581, Achn356641, Achn359261,
Achn360751, Achn362731, Achn363431, Achn363761, Achn364251, Achn366611, Achn366771, Achn366911, Achn367151, Achn367361, Achn368051, Achn368221, Achn368621, Achn369131, Achn370151, Achn372751, Achn374111, Achn374371, Achn375301, Achn376261, Achn377661, Achn377701, Achn378611, Achn379251, Achn379881,
Achn379991, Achn380281, Achn380671, Achn381081, Achn381871, Achn382371, Achn383731, Achn384471, Achn388521
